L-tryptophan biosynthesis in Thermosipho japonicus

Class: Amino-acid biosynthesis. Proteins placed by automatic annotation (unreviewed entries).

Sub-pathway: L-tryptophan from chorismate
Step 5 of 5: tryptophan synthase (EC 4.2.1.20). Genes: trpB (HNP65_001401, A0A841GSY5)
  (1S,2R)-1-C-(indol-3-yl)glycerol 3-phosphate + L-serine = D-glyceraldehyde 3-phosphate + L-tryptophan + H2O [RHEA:10532]
